Tetrahydrofolate interconversion in Halobacteriovorax marinus SJ

Class: One-carbon metabolism. Proteins placed by automatic annotation (unreviewed entries).

Member: glycine hydroxymethyltransferase (EC 2.1.2.1). Genes: glyA (BMS_2795, E1WY16)
  (6R)-5,10-methylene-5,6,7,8-tetrahydrofolate + glycine + H2O = (6S)-5,6,7,8-tetrahydrofolate + L-serine [RHEA:15481]
Member: methylenetetrahydrofolate reductase (NADH) (EC 1.5.1.54); methylenetetrahydrofolate reductase [NAD(P)H] (EC 1.5.1.20). Genes: metH (BMS_0312, E1X3E2)
  (6S)-5-methyl-5,6,7,8-tetrahydrofolate + NAD(+) = (6R)-5,10-methylene-5,6,7,8-tetrahydrofolate + NADH + H(+) [RHEA:19821]
Member: methylenetetrahydrofolate dehydrogenase (NADP(+)) (EC 1.5.1.5); methenyltetrahydrofolate cyclohydrolase (EC 3.5.4.9). Genes: folD (BMS_3343, E1X116)
  (6R)-5,10-methylene-5,6,7,8-tetrahydrofolate + NADP(+) = (6R)-5,10-methenyltetrahydrofolate + NADPH [RHEA:22812]
  (6R)-5,10-methenyltetrahydrofolate + H2O = (6R)-10-formyltetrahydrofolate + H(+) [RHEA:23700]
